DTDP-L-rhamnose biosynthesis in Altericroceibacterium endophyticum

Class: Carbohydrate biosynthesis. Proteins placed by automatic annotation (unreviewed entries).

Member: dTDP-4-dehydrorhamnose 3,5-epimerase (EC 5.1.3.13). Genes: rfbC (GRI91_00045, A0A6I4T2D6)
  dTDP-4-dehydro-6-deoxy-alpha-D-glucose = dTDP-4-dehydro-beta-L-rhamnose [RHEA:16969]
Member: dTDP-4-dehydrorhamnose reductase (EC 1.1.1.133). Genes: rfbD (GRI91_00050, A0A6I4T1Q4)
  dTDP-beta-L-rhamnose + NADP(+) = dTDP-4-dehydro-beta-L-rhamnose + NADPH + H(+) [RHEA:21796]
